Proteasomal Pup-dependent pathway in Micromonospora arida

Class: Protein degradation. Proteins placed by automatic annotation (unreviewed entries).

Other members. Genes: prcA (DLJ58_10610, A0A3N9XCE5), pup (DLJ58_10595, A0A3N9XD83), pafA (DLJ58_10655, A0A3N9XD90), prcB (DLJ58_10605, A0A3N9XTM2)
